MapMan bin: Vesicle trafficking > ER export trafficking > Coat protein II (COPII) coatomer machinery > coat protein complex
Species: Trochodendron aralioides
Database: MapMan bin assignment (PLAZA 5.0)
Identifier: 22.1.1.1
Parent bin: Vesicle trafficking > ER export trafficking > Coat protein II (COPII) coatomer machinery
Child terms with annotated genes: Vesicle trafficking > ER export trafficking > Coat protein II (COPII) coatomer machinery > coat protein complex > scaffolding component Sec13 (1); Vesicle trafficking > ER export trafficking > Coat protein II (COPII) coatomer machinery > coat protein complex > scaffolding component Sec31 (4); Vesicle trafficking > ER export trafficking > Coat protein II (COPII) coatomer machinery > coat protein complex > Sec23/24 cargo adaptor subcomplex (14)

Vesicle trafficking > ER export trafficking > Coat protein II (COPII) coatomer machinery > coat protein complex > scaffolding component Sec13 (1):
TAR371G0155

Vesicle trafficking > ER export trafficking > Coat protein II (COPII) coatomer machinery > coat protein complex > scaffolding component Sec31 (4):
TAR636G2630 TAR633G0096 TAR369G0424 TAR633G1125

Vesicle trafficking > ER export trafficking > Coat protein II (COPII) coatomer machinery > coat protein complex > Sec23/24 cargo adaptor subcomplex (14):
TAR362G0563, TAR362G0894, TAR369G0406, TAR374G0635, TAR375G0641, TAR375G0702, TAR381G0151, TAR625G0392, TAR628G0046, TAR633G2384, TAR633G2828, TAR636G0666, TAR636G3269, TAR636G3320
